A KEGG organism pathway
Organism: Nipponia nippon (crested ibis) (Eukaryotes > Animals > Birds > other Neoaves)
Derived from the reference map by orthology, which does not show that the pathway is active here.

## Reaction sequence 1
1. L-Glutamate => 4-Aminobutanoate. L-Glutamate <=> 4-Aminobutanoate + CO2 (R00261, EC 4.1.1.15). Catalysed by glutamate decarboxylase: GAD1 (104009993), GAD2 (104016226), 104021925.
2. 4-Aminobutanoate <=> Succinate semialdehyde. 4-Aminobutanoate + 2-Oxoglutarate <=> Succinate semialdehyde + L-Glutamate (R01648, EC 2.6.1.19). Catalysed by 4-aminobutyrate aminotransferase / (S)-3-amino-2-methylpropionate transaminase: ABAT (104023439).
3. Succinate semialdehyde => Succinate. Succinate semialdehyde + NAD+ + H2O <=> Succinate + NADH + H+ (R00713, EC 1.2.1.24). Catalysed by succinate-semialdehyde dehydrogenase: ALDH5A1 (104021792).

## Reaction sequence 2 (genes listed for only part of it)
1. Acetyl-CoA <=> Acetoacetyl-CoA. 2 Acetyl-CoA <=> CoA + Acetoacetyl-CoA (R00238, EC 2.3.1.9). Catalysed by acetyl-CoA C-acetyltransferase: ACAT2 (104013788), ACAT1 (104023115).
2. Acetoacetyl-CoA + Acetyl-CoA => (S)-3-Hydroxy-3-methylglutaryl-CoA. (S)-3-Hydroxy-3-methylglutaryl-CoA + CoA <=> Acetyl-CoA + H2O + Acetoacetyl-CoA (R01978, EC 2.3.3.10). Catalysed by hydroxymethylglutaryl-CoA synthase: HMGCS2 (104010406), 104019155, HMGCS1 (104020635).
3. (S)-3-Hydroxy-3-methylglutaryl-CoA => Acetoacetate + Acetyl-CoA. (S)-3-Hydroxy-3-methylglutaryl-CoA <=> Acetyl-CoA + Acetoacetate (R01360, EC 4.1.3.4). Catalysed by hydroxymethylglutaryl-CoA lyase: HMGCL (104017741), HMGCLL1 (104020901).
4. Acetoacetate <=> (R)-3-Hydroxybutanoate. (R)-3-Hydroxybutanoate + NAD+ <=> Acetoacetate + NADH + H+ (R01361, EC 1.1.1.30). Catalysed by 3-hydroxybutyrate dehydrogenase: BDH1 (104015684), 104015740.
5. From the product of step 3: Acetoacetate => Acetone. Reaction R01366. No gene is listed for this step.

## Further reactions
  Acetoacetate <=> Acetoacetyl-CoA. Succinyl-CoA + Acetoacetate <=> Succinate + Acetoacetyl-CoA (R00410, EC 2.8.3.5). Catalysed by 3-oxoacid CoA-transferase: OXCT1 (104016191).
  Acetoacetate => Acetoacetyl-CoA. ATP + Acetoacetate + CoA <=> AMP + Diphosphate + Acetoacetyl-CoA (R01357, EC 6.2.1.16). Catalysed by acetoacetyl-CoA synthetase: AACS (104019764).
  Butanoyl-CoA => Crotonoyl-CoA. Butanoyl-CoA + FAD <=> FADH2 + Crotonoyl-CoA (R01175, EC 1.3.8.1). Catalysed by butyryl-CoA dehydrogenase: ACADS (104011497).
  Butanoic acid => Butanoyl-CoA. ATP + Butanoic acid + CoA <=> AMP + Diphosphate + Butanoyl-CoA (R01176, EC 6.2.1.2). Catalysed by medium-chain acyl-CoA synthetase: 104015040, 104015041, ACSM3 (104015042).
  Crotonoyl-CoA <=> (S)-3-Hydroxybutanoyl-CoA. (S)-3-Hydroxybutanoyl-CoA <=> Crotonoyl-CoA + H2O (R03026, EC 4.2.1.17). Catalysed by enoyl-CoA hydratase: ECHS1 (104013578); enoyl-CoA hydratase / 3-hydroxyacyl-CoA dehydrogenase / 3,2-trans-enoyl-CoA isomerase: EHHADH (104010666); enoyl-CoA hydratase / long-chain 3-hydroxyacyl-CoA dehydrogenase: HADHA (104014780).
  (S)-3-Hydroxybutanoyl-CoA <=> Acetoacetyl-CoA. (S)-3-Hydroxybutanoyl-CoA + NAD+ <=> Acetoacetyl-CoA + NADH + H+ (R01975, EC 1.1.1.35). Catalysed by 3-hydroxyacyl-CoA dehydrogenase: HADH (104021316); enoyl-CoA hydratase / 3-hydroxyacyl-CoA dehydrogenase / 3,2-trans-enoyl-CoA isomerase: EHHADH.
  2-Oxoglutarate => 2-Hydroxyglutarate. 2-Hydroxyglutarate + FAD <=> 2-Oxoglutarate + FADH2 (R03534, EC 1.1.99.2). Catalysed by 2-hydroxyglutarate dehydrogenase: L2HGDH (104019490).

## Compounds on the reference map, across all species
Pyruvate; Acetyl-CoA; L-Glutamate; 2-Oxoglutarate; Succinate; Succinyl-CoA; Fumarate; Methanol; Butanoyl-CoA; Acetoacetate; Acetone; Succinate semialdehyde; Butanoic acid; Acetoacetyl-CoA; 4-Aminobutanoate; (S)-3-Hydroxy-3-methylglutaryl-CoA; (R)-Malate; Diacetyl; (R)-Acetoin; Crotonoyl-CoA; 4-Hydroxybutanoic acid; (R)-3-Hydroxybutanoate; (S)-3-Hydroxybutanoyl-CoA; Maleic acid; Butanal; (S)-Acetoin; Propan-2-ol; Vinylacetyl-CoA; Glutaconyl-1-CoA; Butanoylphosphate; 2-Hydroxyglutarate; (R,R)-Butane-2,3-diol; (S,S)-Butane-2,3-diol; 2-Hydroxyglutaryl-CoA; (R)-3-Hydroxybutanoyl-CoA; (R)-3-((R)-3-Hydroxybutanoyloxy)butanoate; (S)-2-Acetolactate; 1-Butanol; Poly-beta-hydroxybutyrate; 3-Butynoate; 3-Butyn-1-al; 3-Butyn-1-ol; 4-Hydroxybutyryl-CoA; Methyl acetate; meso-2,3-Butanediol; Propane; Butane

This pathway is Butanoate metabolism - Nipponia nippon (crested ibis).
KEGG pathway nni00650
Class: Metabolism > Carbohydrate metabolism

## Modules complete in this genome
  GABA (gamma-Aminobutyrate) shunt (M00027)

## Related pathways
  Glycolysis / Gluconeogenesis; Citrate cycle (TCA cycle); Alanine, aspartate and glutamate metabolism; Arginine and proline metabolism; Pyruvate metabolism; Vitamin B6 metabolism
